# Heyndrickxia coagulans 2-6

Carbohydrate-active enzymes of this genome, by CAZy family (locus or protein name [GenBank protein]).
Taxonomy ID: 941639
Lineage: cellular organisms; Bacteria; Bacillati; Bacillota; Bacilli; Caryophanales; Bacillaceae; Heyndrickxia; Heyndrickxia coagulans
Glycoside Hydrolases (GH) in 18 proteins; GlycosylTransferases (GT) in 15 proteins; Carbohydrate Esterases (CE) in 6 proteins; Carbohydrate-Binding Modules (CBM) in 5 proteins

GH1 (1): BCO26_0492 [AEH52551.1]
GH13 (4): BCO26_2768 (MalL) [AEH54824.1]; BCO26_0206 [AEH52265.1]; BCO26_2761 [AEH54817.1]; BCO26_2920 [AEH54976.1]
GH23 (1): BCO26_0839 (YjbJ) [AEH52898.1]
GH36 (1): BCO26_0601 [AEH52660.1]
GH42 (1): BCO26_0421 [AEH52480.1]
GH53+GH53 (1): BCO26_0391 [AEH52450.1]
GH65 (3): BCO26_0498 [AEH52557.1]; BCO26_0523 [AEH52582.1]; BCO26_2767 (YvdK) [AEH54823.1]
GH70 (1): BCO26_0382 [AEH52441.1]
GH73 (1): BCO26_0376 [AEH52435.1]
GH170 (2): BCO26_2323 (YleB) [AEH54381.1]; BCO26_0409 (YbhE) [AEH52468.1]
GT2 (5): BCO26_0223 [AEH52282.1]; BCO26_0347 [AEH52406.1]; BCO26_0710 [AEH52769.1]; BCO26_2135 [AEH54193.1]; BCO26_2722 [AEH54779.1]
GT4 (3): BCO26_0344 [AEH52403.1]; BCO26_0721 [AEH52780.1]; BCO26_2095 [AEH54153.1]
GT5 (1): BCO26_1430 (GlgA) [AEH53489.1]
GT8 (1): BCO26_2896 [AEH54952.1]
GT28 (2): BCO26_1020 (MurG) [AEH53079.1]; BCO26_2215 [AEH54273.1]
GT119 (3): BCO26_1019 [AEH53078.1]; BCO26_2204 [AEH54262.1]; BCO26_0980 [AEH53039.1]
CE4 (5): BCO26_0162 (YbaN) [AEH52221.1]; BCO26_1185 [AEH53244.1]; BCO26_2119 [AEH54177.1]; BCO26_2214 [AEH54272.1]; BCO26_2408 [AEH54466.1]
CE9 (1): BCO26_0635 (NagA) [AEH52694.1]
CBM50 (1): BCO26_1843 [AEH53902.1]
CBM50+CBM50 (1): BCO26_1289 (YocH) [AEH53348.1]
CBM50+CBM50+CBM50 (1): BCO26_2578 (CwlS) [AEH54636.1]
CBM50+CBM50+GH18 (1): BCO26_0077 [AEH52136.1]
CBMnc+GH13 (1): BCO26_1433 [AEH53492.1]